Lysine biosynthesis - Drechmeria coniospora
KEGG pathway dcon00300
Organism: Drechmeria coniospora (Eukaryotes > Fungi > Ascomycetes > Sordariomycetes)
Genes are placed on KEGG's reference pathway by orthology. The organism may not use every step.
Class: Metabolism > Amino acid metabolism

[Lysine biosynthesis, AAA pathway, 2-oxoglutarate => 2-aminoadipate => lysine (module M00030, complete in this genome)]
Step 1: 2-Oxoglutarate + Acetyl-CoA => (R)-2-Hydroxybutane-1,2,4-tricarboxylate. Acetyl-CoA + H2O + 2-Oxoglutarate <=> (R)-2-Hydroxybutane-1,2,4-tricarboxylate + CoA (R00271, EC 2.3.3.14). Catalysed by homocitrate synthase: DCS_01122 (63713765).
Step 2: (R)-2-Hydroxybutane-1,2,4-tricarboxylate <=> (Z)-But-1-ene-1,2,4-tricarboxylate. (R)-2-Hydroxybutane-1,2,4-tricarboxylate <=> (Z)-But-1-ene-1,2,4-tricarboxylate + H2O (R03444, EC 4.2.1.-). Catalysed by homoaconitase: DCS_01461 (63714104).
Step 3: (Z)-But-1-ene-1,2,4-tricarboxylate <=> Homoisocitrate. Homoisocitrate <=> (Z)-But-1-ene-1,2,4-tricarboxylate + H2O (R04371, EC 4.2.1.36). Catalysed by homoaconitate hydratase: DCS_06316 (63718959).
Step 4: Homoisocitrate <=> 2-Oxoadipate. Homoisocitrate + NAD+ <=> 2-Oxoadipate + CO2 + NADH + H+ (R01934, EC 1.1.1.87). Catalysed by homoisocitrate dehydrogenase: DCS_07882 (63720525).
Step 5: 2-Oxoadipate <=> L-2-Aminoadipate. L-2-Aminoadipate + 2-Oxoglutarate <=> 2-Oxoadipate + L-Glutamate (R01939, EC 2.6.1.39). Catalysed by aromatic amino acid aminotransferase I / 2-aminoadipate transaminase: DCS_07965 (63720608).
Step 6: L-2-Aminoadipate => L-2-Aminoadipate adenylate. L-2-Aminoadipate + ATP <=> L-2-Aminoadipate adenylate + Diphosphate (R03098, EC 1.2.1.95). Catalysed by L-2-aminoadipate reductase: DCS_06000 (63718643).
Step 7: L-2-Aminoadipate adenylate => alpha-Aminoadipoyl-S-acyl enzyme. L-2-Aminoadipate adenylate + Holo-Lys2 <=> alpha-Aminoadipoyl-S-acyl enzyme + AMP (R04863, EC 1.2.1.95). Catalysed by L-2-aminoadipate reductase: DCS_06000.
Step 8: alpha-Aminoadipoyl-S-acyl enzyme => L-2-Aminoadipate 6-semialdehyde. alpha-Aminoadipoyl-S-acyl enzyme + NADPH + H+ <=> L-2-Aminoadipate 6-semialdehyde + Holo-Lys2 + NADP+ (R04390, EC 1.2.1.95). Catalysed by L-2-aminoadipate reductase: DCS_06000.
Step 9: L-2-Aminoadipate 6-semialdehyde <=> N6-(L-1,3-Dicarboxypropyl)-L-lysine. N6-(L-1,3-Dicarboxypropyl)-L-lysine + NADP+ + H2O <=> L-Glutamate + L-2-Aminoadipate 6-semialdehyde + NADPH + H+ (R02315, EC 1.5.1.10). Catalysed by saccharopine dehydrogenase (NADP+, L-glutamate forming): DCS_03399 (63716042).
Step 10: N6-(L-1,3-Dicarboxypropyl)-L-lysine <=> L-Lysine. N6-(L-1,3-Dicarboxypropyl)-L-lysine + NAD+ + H2O <=> L-Lysine + 2-Oxoglutarate + NADH + H+ (R00715, EC 1.5.1.7). Catalysed by saccharopine dehydrogenase (NAD+, L-lysine forming): DCS_00256 (63712899).

[Further reactions]
* 4-Phospho-L-aspartate => L-Aspartate 4-semialdehyde. L-Aspartate 4-semialdehyde + Orthophosphate + NADP+ <=> 4-Phospho-L-aspartate + NADPH + H+ (R02291, EC 1.2.1.11). Catalysed by aspartate-semialdehyde dehydrogenase: DCS_01071 (63713714).
* L-Homoserine <=> L-Aspartate 4-semialdehyde. L-Homoserine + NAD+ <=> L-Aspartate 4-semialdehyde + NADH + H+ (R01773, EC 1.1.1.3). Catalysed by homoserine dehydrogenase: DCS_07073 (63719716).
* L-Homoserine <=> L-Aspartate 4-semialdehyde. L-Homoserine + NADP+ <=> L-Aspartate 4-semialdehyde + NADPH + H+ (R01775, EC 1.1.1.3). Catalysed by homoserine dehydrogenase: DCS_07073.

[Modules complete in this genome]
* Lysine biosynthesis, AAA pathway, 2-oxoglutarate => 2-aminoadipate => lysine (M00030)
* Lysine biosynthesis, 2-oxoglutarate => 2-oxoadipate (M00433)
